NAD phosphorylation and dephosphorylation in Enterocloster clostridioformis
Subsystem of YL32 (AGStecher/OMM12-Resource), a genome-scale metabolic model of Enterocloster clostridioformis. It holds 6 reactions and 1 gene.

- ATP + NAD => H+ + ADP + NADP in the cytosol. ATP:NAD+ 2'-phosphotransferase (EC 2.7.1.23), encoded by QQQ99437_1.
- NAD + GTP => H+ + NADP + GDP in the cytosol. NAD kinase (GTP) (EC 2.7.1.23), encoded by QQQ99437_1.
- NAD + dATP => H+ + NADP + dADP in the cytosol. NAD kinase (dATP) (EC 2.7.1.23), encoded by QQQ99437_1.
- NAD + dGTP => H+ + NADP + dGDP in the cytosol. NAD kinase (dGTP) (EC 2.7.1.23), encoded by QQQ99437_1.
- NAD + dCTP => H+ + NADP + dCDP in the cytosol. NAD kinase (dCTP) (EC 2.7.1.23), encoded by QQQ99437_1.
- NAD + TTP => H+ + NADP + dTDP in the cytosol. NAD kinase (dTTP) (EC 2.7.1.23), encoded by QQQ99437_1.